# Virion - Hepatitis viruses - Molothrus ater (brown-headed cowbird)
KEGG pathway mate03272
Organism: Molothrus ater (brown-headed cowbird) (Eukaryotes > Animals > Birds > Passeriformes)
Derived from the reference map by orthology, which does not show that the pathway is active here.
Only part of this genome's gene assignments is listed here.
Class: Genetic Information Processing > Information processing in viruses

[Genes]
  DPP4 (118688808): dipeptidyl-peptidase 4 [K01278; EC 3.4.14.5]
  EGFR (118701605): epidermal growth factor receptor [K04361; EC 2.7.10.1]
  CLDN10 (118684452): claudin [K06087]
  CLDN20 (118685068): claudin [K06087]
  118686189: claudin [K06087]
  CLDN23 (118686618): claudin [K06087]
  CLDN14 (118689989): claudin [K06087]
  118690068: claudin [K06087]
  CLDN18 (118690279): claudin [K06087]
  CLDN16 (118690319): claudin [K06087]
  CLDN1 (118690383): claudin [K06087]
  CLDN11 (118690400): claudin [K06087]
  CLDN5 (118693141): claudin [K06087]
  118694159: claudin [K06087]
  118694160: claudin [K06087]
  CLDN3 (118694181): claudin [K06087]
  CLDN19 (118694864): claudin [K06087]
  118695103: claudin [K06087]
  118695739: claudin [K06087]
  CLDN2 (118698718): claudin [K06087]
  118699933: claudin [K06087]
  CLDN12 (118701825): claudin [K06087]
  CLDN34 (118701972): claudin [K06087]
  OCLN (118696854): occludin [K06088]
  HSPG2 (118695000): basement membrane-specific heparan sulfate proteoglycan core protein [K06255]
  LAMP1 (118691725): lysosomal-associated membrane protein 1/2 [K06528]
  LAMP2 (118698571): lysosomal-associated membrane protein 1/2 [K06528]
  TSG101 (118686943): ESCRT-I complex subunit TSG101 [K12183]
  CHMP1A (118691112): charged multivesicular body protein 1 [K12197]
  CHMP1B (118698735): charged multivesicular body protein 1 [K12197]
  SCARB1 (118693030): scavenger receptor class B, member 1 [K13885]
  SLC10A1 (118686947): solute carrier family 10 (sodium/bile acid cotransporter), member 1 [K14341]
  CHMP7 (118695252): charged multivesicular body protein 7 [K15053]
  IST1 (118691054): vacuolar protein sorting-associated protein IST1 [K19476]
